Organism: Solanum lycopersicum
Source: MapMan bin assignment (MapMan store resource 539)

Genes assigned to this bin (1):
- LOC101259028 (uncharacterized protein PAM68-like)

MapMan bin: Photosynthesis > photophosphorylation > photosystem II > assembly > assembly factor (PAM68)
Identifier: 1.1.1.3.13
Parent bin: Photosynthesis > photophosphorylation > photosystem II > assembly
